Organism: Knoellia locipacati. Proteins placed by automatic annotation (unreviewed entries).

Sub-pathway: D-alanine from L-alanine
Step 1 of 1: alanine racemase (EC 5.1.1.1). Genes: alr (KLO01_05640, A0A512SX40)
  L-alanine = D-alanine [RHEA:20249]

Pathway: D-alanine biosynthesis (amino-acid biosynthesis) in Knoellia locipacati.
